Quorum sensing - Staphylococcus shinii
KEGG pathway spsd02024
Organism: Staphylococcus shinii (Prokaryotes > Bacteria > Bacilli > Staphylococcus)
Projected from a reference pathway through KEGG orthologs, so not all of it need apply to this organism.
Only part of this genome's gene assignments is listed here.
Class: Cellular Processes > Cellular community - prokaryotes

Interactions and regulation (reference wiring, genes placed by orthology)
* JMB28_04465 [luxS] is linked to R-THMF (relation type not given).

Genes
* JMB28_02070: serine protease [K01318; EC 3.4.21.19]
* JMB28_07810: anthranilate synthase component I [K01657; EC 4.1.3.27]
* JMB28_07805: aminodeoxychorismate/anthranilate synthase component II [K01658; EC 4.1.3.27]
* JMB28_11540: AMP-binding protein [K01897; EC 6.2.1.3]
* JMB28_13445: acyl--CoA ligase [K01897; EC 6.2.1.3]
* JMB28_02005: ABC transporter ATP-binding protein [K02031]
* secA (JMB28_10620): preprotein translocase subunit SecA [K03070; EC 7.4.2.8]
* secE (JMB28_12080): preprotein translocase subunit SecE [K03073]
* secG (JMB28_10465): preprotein translocase subunit SecG [K03075]
* secY (JMB28_04075): preprotein translocase subunit SecY [K03076]
* ffh (JMB28_08555): signal recognition particle protein [K03106; EC 3.6.5.4]
* ftsY (JMB28_08565): fused signal recognition particle receptor [K03110]
* yajC (JMB28_06520): preprotein translocase subunit YajC [K03210]
* yidC (JMB28_02990): membrane protein insertase YidC [K03217]
* yidC (JMB28_04680): membrane protein insertase YidC [K03217]
* yidC (JMB28_13135): membrane protein insertase YidC [K03217]
* hfq (JMB28_08185): host factor-I protein [K03666]
* JMB28_04465: S-ribosylhomocysteine lyase [K07173; EC 4.4.1.21]
* JMB28_04945: GHKL domain-containing protein [K07706; EC 2.7.13.3]
* JMB28_11320: DMT family transporter [K09936]
* ribD (JMB28_05900): bifunctional diaminohydroxyphosphoribosylaminopyrimidine deaminase/5-amino-6-(5-phosphoribosylamino)uracil reductase RibD [K11752; EC 3.5.4.26, 1.1.1.193]
* secDF (JMB28_06525): SecD/SecF fusion protein [K12257]
* JMB28_01800: N-acyl homoserine lactonase family protein [K13075; EC 3.1.1.81]
* JMB28_02030: N-acyl homoserine lactonase family protein [K13075; EC 3.1.1.81]
